XMP biosynthesis via de novo pathway in Heliomicrobium gestii

Class: Purine metabolism. Proteins placed by automatic annotation (unreviewed entries).

Sub-pathway: XMP from IMP
Step 1 of 1: IMP dehydrogenase (EC 1.1.1.205). Genes: guaB (GTO89_12045, A0A845LH83)
  IMP + NAD(+) + H2O = XMP + NADH + H(+) [RHEA:11708]
